Pentose phosphate pathway in Vibrio diazotrophicus NBRC 103148
Subsystem of EMBL GEMs Vibrio diazotrophicus NBRC 103148, a genome-scale metabolic model of Vibrio diazotrophicus NBRC 103148. It holds 13 reactions and 12 genes.
The model file names no subsystems; reactions are grouped by the subsystem or pathway that their identifiers have in BiGG, VMH, KEGG or MetaCyc, so a group may be only a fragment of its pathway.

- 2-Dehydro-3-deoxy-D-gluconate 6-phosphate => Glyceraldehyde 3-phosphate + Pyruvate in the cytosol. 2-dehydro-3-deoxy-phosphogluconate aldolase (EC 4.1.2.55), encoded by AAGA51_RS19220 [WP_042489989_1].
- Glyceraldehyde 3-phosphate + Sedoheptulose 7-phosphate <=> D-Erythrose 4-phosphate + D-Fructose 6-phosphate in the cytosol. Transaldolase (EC 2.2.1.2), encoded by tal [WP_042483130_1].
- Sedoheptulose 1,7-bisphosphate <=> Dihydroxyacetone phosphate + D-Erythrose 4-phosphate in the cytosol. Sedoheptulose 1,7-bisphosphate D-glyceraldehyde-3-phosphate-lyase (EC 4.1.2.13), encoded by fbaA [WP_042480718_1].
- D-Erythrose 4-phosphate + D-Xylulose 5-phosphate <=> D-Fructose 6-phosphate + Glyceraldehyde 3-phosphate in the cytosol. Transketolase (EC 2.2.1.1), encoded by tkt [WP_042483128_1].
- Alpha-D-Ribose 5-phosphate + D-Xylulose 5-phosphate <=> Glyceraldehyde 3-phosphate + Sedoheptulose 7-phosphate in the cytosol. Transketolase (EC 2.2.1.1), encoded by tkt [WP_042483128_1].
- ATP + Sedoheptulose 7-phosphate => ADP + H+ + Sedoheptulose 1,7-bisphosphate in the cytosol. Phosphofructokinase (s7p) (EC 2.7.1.11), encoded by pfkA [WP_042484945_1].
- D-Glucose 6-phosphate + NADP+ <=> 6-phospho-D-glucono-1,5-lactone + H+ + NADPH in the cytosol. Glucose 6-phosphate dehydrogenase (EC 1.1.1.49), encoded by zwf [WP_042480976_1].
- 6-phospho-D-glucono-1,5-lactone + H2O => 6-Phospho-D-gluconate + H+ in the cytosol. 6-phosphogluconolactonase (EC 3.1.1.31), encoded by pgl [WP_042480978_1] or AAGA51_RS16745 [WP_042481012_1].
- 6-Phospho-D-gluconate + NADP+ => CO2 + NADPH + D-Ribulose 5-phosphate in the cytosol. Phosphogluconate dehydrogenase (EC 1.1.1.44), encoded by gnd [WP_042480981_1] or gndA [WP_042487851_1].
- D-Ribulose 5-phosphate <=> D-Xylulose 5-phosphate in the cytosol. Ribulose 5-phosphate 3-epimerase (EC 5.1.3.1), encoded by rpe [WP_042485107_1].
- Alpha-D-Ribose 5-phosphate <=> D-Ribulose 5-phosphate in the cytosol. Ribose-5-phosphate isomerase (EC 5.3.1.6), encoded by rpiA [WP_042484678_1].
- D-Glucose 6-phosphate <=> Beta D glucose 6 phosphate in the cytosol. Glucose 6 phosphate isomerase (EC 5.3.1.9), no gene assigned.
- NADP+ + Beta D glucose 6 phosphate => 6-phospho-D-glucono-1,5-lactone + H+ + NADPH in the cytosol. Beta-D-Glucose-6-phosphate NADP+ 1-oxoreductase (EC 1.1.1.49), encoded by zwf [WP_042480976_1].